Regulon: Ciclev10022410m.g targets
Species: Citrus clementina
Database: PlantRegMap
Method: promoter scan with the factor's binding motif, no further support

Genes with the motif in their promoter (780):
Ciclev10000026m.g, Ciclev10000102m.g, Ciclev10000125m.g, Ciclev10000205m.g, Ciclev10000233m.g, Ciclev10000247m.g, Ciclev10000250m.g, Ciclev10000339m.g, Ciclev10000343m.g, Ciclev10000346m.g, Ciclev10000464m.g, Ciclev10000541m.g, Ciclev10000600m.g, Ciclev10000612m.g, Ciclev10000762m.g, Ciclev10000763m.g, Ciclev10000783m.g, Ciclev10000799m.g, Ciclev10000812m.g, Ciclev10000843m.g, Ciclev10000849m.g, Ciclev10000850m.g, Ciclev10000866m.g, Ciclev10000876m.g, Ciclev10000889m.g,
Ciclev10000891m.g, Ciclev10000934m.g, Ciclev10001133m.g, Ciclev10001297m.g, Ciclev10001309m.g, Ciclev10001395m.g, Ciclev10001407m.g, Ciclev10001412m.g, Ciclev10001422m.g, Ciclev10001428m.g, Ciclev10001547m.g, Ciclev10001629m.g, Ciclev10001630m.g, Ciclev10001715m.g, Ciclev10001719m.g, Ciclev10001723m.g, Ciclev10001767m.g, Ciclev10001773m.g, Ciclev10001818m.g, Ciclev10001851m.g, Ciclev10001853m.g, Ciclev10001864m.g, Ciclev10001866m.g, Ciclev10001914m.g, Ciclev10001956m.g,
Ciclev10002024m.g, Ciclev10002089m.g, Ciclev10002108m.g, Ciclev10002209m.g, Ciclev10002221m.g, Ciclev10002295m.g, Ciclev10002360m.g, Ciclev10002391m.g, Ciclev10002405m.g, Ciclev10002415m.g, Ciclev10002432m.g, Ciclev10002433m.g, Ciclev10002705m.g, Ciclev10002741m.g, Ciclev10002743m.g, Ciclev10002827m.g, Ciclev10002853m.g, Ciclev10002874m.g, Ciclev10002898m.g, Ciclev10002938m.g, Ciclev10002949m.g, Ciclev10003033m.g, Ciclev10003057m.g, Ciclev10003080m.g, Ciclev10003088m.g,
Ciclev10003095m.g, Ciclev10003112m.g, Ciclev10003136m.g, Ciclev10003148m.g, Ciclev10003161m.g, Ciclev10003185m.g, Ciclev10003211m.g, Ciclev10003248m.g, Ciclev10003295m.g, Ciclev10003297m.g, Ciclev10003313m.g, Ciclev10003339m.g, Ciclev10003362m.g, Ciclev10003446m.g, Ciclev10003449m.g, Ciclev10003466m.g, Ciclev10003494m.g, Ciclev10003515m.g, Ciclev10003615m.g, Ciclev10003616m.g, Ciclev10003625m.g, Ciclev10003643m.g, Ciclev10003681m.g, Ciclev10003690m.g, Ciclev10003767m.g,
Ciclev10003787m.g, Ciclev10003830m.g, Ciclev10003846m.g, Ciclev10003868m.g, Ciclev10003968m.g, Ciclev10003971m.g, Ciclev10003996m.g, Ciclev10004034m.g, Ciclev10004041m.g, Ciclev10004152m.g, Ciclev10004192m.g, Ciclev10004217m.g, Ciclev10004243m.g, Ciclev10004285m.g, Ciclev10004302m.g, Ciclev10004395m.g, Ciclev10004433m.g, Ciclev10004481m.g, Ciclev10004499m.g, Ciclev10004612m.g, Ciclev10004649m.g, Ciclev10004705m.g, Ciclev10004740m.g, Ciclev10004798m.g, Ciclev10004848m.g,
Ciclev10004856m.g, Ciclev10004868m.g, Ciclev10004942m.g, Ciclev10005008m.g, Ciclev10005025m.g, Ciclev10005058m.g, Ciclev10005113m.g, Ciclev10005149m.g, Ciclev10005204m.g, Ciclev10005216m.g, Ciclev10005396m.g, Ciclev10005494m.g, Ciclev10005501m.g, Ciclev10005587m.g, Ciclev10005678m.g, Ciclev10005686m.g, Ciclev10005692m.g, Ciclev10005745m.g, Ciclev10005824m.g, Ciclev10005858m.g, Ciclev10005954m.g, Ciclev10005973m.g, Ciclev10006072m.g, Ciclev10006079m.g, Ciclev10006115m.g,
Ciclev10006257m.g, Ciclev10006293m.g, Ciclev10006368m.g, Ciclev10006426m.g, Ciclev10006483m.g, Ciclev10006486m.g, Ciclev10006504m.g, Ciclev10006510m.g, Ciclev10006515m.g, Ciclev10006522m.g, Ciclev10006543m.g, Ciclev10006589m.g, Ciclev10006618m.g, Ciclev10006621m.g, Ciclev10006642m.g, Ciclev10006648m.g, Ciclev10006670m.g, Ciclev10006672m.g, Ciclev10006688m.g, Ciclev10006718m.g, Ciclev10006721m.g, Ciclev10006738m.g, Ciclev10006884m.g, Ciclev10006891m.g, Ciclev10006953m.g,
Ciclev10006960m.g, Ciclev10007009m.g, Ciclev10007024m.g, Ciclev10007130m.g, Ciclev10007155m.g, Ciclev10007171m.g, Ciclev10007189m.g, Ciclev10007208m.g, Ciclev10007255m.g, Ciclev10007261m.g, Ciclev10007272m.g, Ciclev10007316m.g, Ciclev10007340m.g, Ciclev10007373m.g, Ciclev10007378m.g, Ciclev10007428m.g, Ciclev10007465m.g, Ciclev10007588m.g, Ciclev10007651m.g, Ciclev10007677m.g, Ciclev10007716m.g, Ciclev10007810m.g, Ciclev10007818m.g, Ciclev10007940m.g, Ciclev10007993m.g,
Ciclev10008061m.g, Ciclev10008185m.g, Ciclev10008209m.g, Ciclev10008274m.g, Ciclev10008401m.g, Ciclev10008413m.g, Ciclev10008420m.g, Ciclev10008462m.g, Ciclev10008537m.g, Ciclev10008541m.g, Ciclev10008661m.g, Ciclev10008710m.g, Ciclev10008736m.g, Ciclev10008778m.g, Ciclev10008808m.g, Ciclev10008878m.g, Ciclev10008900m.g, Ciclev10008929m.g, Ciclev10008951m.g, Ciclev10008965m.g, Ciclev10009010m.g, Ciclev10009082m.g, Ciclev10009152m.g, Ciclev10009166m.g, Ciclev10009172m.g,
Ciclev10009194m.g, Ciclev10009229m.g, Ciclev10009275m.g, Ciclev10009314m.g, Ciclev10009319m.g, Ciclev10009450m.g, Ciclev10009594m.g, Ciclev10009664m.g, Ciclev10009673m.g, Ciclev10009680m.g, Ciclev10009709m.g, Ciclev10009798m.g, Ciclev10009854m.g, Ciclev10009985m.g, Ciclev10009986m.g, Ciclev10010009m.g, Ciclev10010078m.g, Ciclev10010145m.g, Ciclev10010214m.g, Ciclev10010231m.g, Ciclev10010258m.g, Ciclev10010279m.g, Ciclev10010292m.g, Ciclev10010334m.g, Ciclev10010338m.g,
Ciclev10010391m.g, Ciclev10010397m.g, Ciclev10010402m.g, Ciclev10010426m.g, Ciclev10010453m.g, Ciclev10010500m.g, Ciclev10010515m.g, Ciclev10010520m.g, Ciclev10010522m.g, Ciclev10010531m.g, Ciclev10010543m.g, Ciclev10010715m.g, Ciclev10010719m.g, Ciclev10010781m.g, Ciclev10010792m.g, Ciclev10010845m.g, Ciclev10010879m.g, Ciclev10010889m.g, Ciclev10010902m.g, Ciclev10010918m.g, Ciclev10010953m.g, Ciclev10010987m.g, Ciclev10011037m.g, Ciclev10011094m.g, Ciclev10011153m.g,
Ciclev10011187m.g, Ciclev10011192m.g, Ciclev10011269m.g, Ciclev10011277m.g, Ciclev10011285m.g, Ciclev10011287m.g, Ciclev10011307m.g, Ciclev10011420m.g, Ciclev10011452m.g, Ciclev10011539m.g, Ciclev10011599m.g, Ciclev10011626m.g, Ciclev10011633m.g, Ciclev10011707m.g, Ciclev10011709m.g, Ciclev10011761m.g, Ciclev10011798m.g, Ciclev10011806m.g, Ciclev10011912m.g, Ciclev10012048m.g, Ciclev10012168m.g, Ciclev10012277m.g, Ciclev10012320m.g, Ciclev10012358m.g, Ciclev10012472m.g,
Ciclev10012619m.g, Ciclev10012668m.g, Ciclev10012677m.g, Ciclev10012705m.g, Ciclev10012716m.g, Ciclev10012739m.g, Ciclev10012757m.g, Ciclev10012837m.g, Ciclev10012849m.g, Ciclev10012897m.g, Ciclev10012995m.g, Ciclev10013129m.g, Ciclev10013130m.g, Ciclev10013188m.g, Ciclev10013194m.g, Ciclev10013242m.g, Ciclev10013249m.g, Ciclev10013251m.g, Ciclev10013277m.g, Ciclev10013278m.g, Ciclev10013301m.g, Ciclev10013356m.g, Ciclev10013369m.g, Ciclev10013473m.g, Ciclev10013498m.g,
Ciclev10013560m.g, Ciclev10013573m.g, Ciclev10013579m.g, Ciclev10013594m.g, Ciclev10013666m.g, Ciclev10013736m.g, Ciclev10013755m.g, Ciclev10013756m.g, Ciclev10013767m.g, Ciclev10013772m.g, Ciclev10013814m.g, Ciclev10013818m.g, Ciclev10013848m.g, Ciclev10013870m.g, Ciclev10013876m.g, Ciclev10013959m.g, Ciclev10013989m.g, Ciclev10014042m.g, Ciclev10014065m.g, Ciclev10014079m.g, Ciclev10014120m.g, Ciclev10014148m.g, Ciclev10014232m.g, Ciclev10014243m.g, Ciclev10014280m.g,
Ciclev10014353m.g, Ciclev10014399m.g, Ciclev10014450m.g, Ciclev10014455m.g, Ciclev10014464m.g, Ciclev10014511m.g, Ciclev10014519m.g, Ciclev10014529m.g, Ciclev10014540m.g, Ciclev10014631m.g, Ciclev10014662m.g, Ciclev10014734m.g, Ciclev10014761m.g, Ciclev10014764m.g, Ciclev10014775m.g, Ciclev10014777m.g, Ciclev10014778m.g, Ciclev10014825m.g, Ciclev10014941m.g, Ciclev10014944m.g, Ciclev10014962m.g, Ciclev10014997m.g, Ciclev10014998m.g, Ciclev10015005m.g, Ciclev10015184m.g,
Ciclev10015208m.g, Ciclev10015323m.g, Ciclev10015346m.g, Ciclev10015469m.g, Ciclev10015510m.g, Ciclev10015574m.g, Ciclev10015583m.g, Ciclev10015599m.g, Ciclev10015656m.g, Ciclev10015680m.g, Ciclev10015693m.g, Ciclev10015743m.g, Ciclev10015791m.g, Ciclev10016094m.g, Ciclev10016218m.g, Ciclev10016241m.g, Ciclev10016247m.g, Ciclev10016261m.g, Ciclev10016270m.g, Ciclev10016341m.g, Ciclev10016350m.g, Ciclev10016385m.g, Ciclev10016450m.g, Ciclev10016688m.g, Ciclev10016755m.g,
Ciclev10016786m.g, Ciclev10016840m.g, Ciclev10016864m.g, Ciclev10016895m.g, Ciclev10017073m.g, Ciclev10017087m.g, Ciclev10017208m.g, Ciclev10017209m.g, Ciclev10017221m.g, Ciclev10017244m.g, Ciclev10017312m.g, Ciclev10017418m.g, Ciclev10017434m.g, Ciclev10017455m.g, Ciclev10017466m.g, Ciclev10017493m.g, Ciclev10017495m.g, Ciclev10017519m.g, Ciclev10017536m.g, Ciclev10017565m.g, Ciclev10017569m.g, Ciclev10017603m.g, Ciclev10017632m.g, Ciclev10017689m.g, Ciclev10017695m.g,
Ciclev10017706m.g, Ciclev10017822m.g, Ciclev10017843m.g, Ciclev10017932m.g, Ciclev10017936m.g, Ciclev10017954m.g, Ciclev10018007m.g, Ciclev10018026m.g, Ciclev10018105m.g, Ciclev10018117m.g, Ciclev10018123m.g, Ciclev10018172m.g, Ciclev10018189m.g, Ciclev10018268m.g, Ciclev10018352m.g, Ciclev10018385m.g, Ciclev10018446m.g, Ciclev10018486m.g, Ciclev10018611m.g, Ciclev10018622m.g, Ciclev10018681m.g, Ciclev10018691m.g, Ciclev10018759m.g, Ciclev10018819m.g, Ciclev10018876m.g,
Ciclev10018906m.g, Ciclev10018933m.g, Ciclev10019033m.g, Ciclev10019054m.g, Ciclev10019107m.g, Ciclev10019155m.g, Ciclev10019205m.g, Ciclev10019250m.g, Ciclev10019346m.g, Ciclev10019365m.g, Ciclev10019383m.g, Ciclev10019459m.g, Ciclev10019470m.g, Ciclev10019541m.g, Ciclev10019645m.g, Ciclev10019673m.g, Ciclev10019706m.g, Ciclev10019752m.g, Ciclev10019771m.g, Ciclev10019820m.g, Ciclev10019858m.g, Ciclev10019938m.g, Ciclev10019950m.g, Ciclev10019956m.g, Ciclev10019999m.g,
Ciclev10020110m.g, Ciclev10020253m.g, Ciclev10020276m.g, Ciclev10020330m.g, Ciclev10020350m.g, Ciclev10020360m.g, Ciclev10020368m.g, Ciclev10020382m.g, Ciclev10020384m.g, Ciclev10020385m.g, Ciclev10020396m.g, Ciclev10020410m.g, Ciclev10020577m.g, Ciclev10020644m.g, Ciclev10020714m.g, Ciclev10020754m.g, Ciclev10020776m.g, Ciclev10020807m.g, Ciclev10020808m.g, Ciclev10020813m.g, Ciclev10020923m.g, Ciclev10020931m.g, Ciclev10020962m.g, Ciclev10020988m.g, Ciclev10021043m.g,
Ciclev10021187m.g, Ciclev10021219m.g, Ciclev10021225m.g, Ciclev10021230m.g, Ciclev10021278m.g, Ciclev10021371m.g, Ciclev10021439m.g, Ciclev10021732m.g, Ciclev10021733m.g, Ciclev10021856m.g, Ciclev10021950m.g, Ciclev10021982m.g, Ciclev10022057m.g, Ciclev10022104m.g, Ciclev10022120m.g, Ciclev10022186m.g, Ciclev10022213m.g, Ciclev10022419m.g, Ciclev10022440m.g, Ciclev10022536m.g, Ciclev10022547m.g, Ciclev10022571m.g, Ciclev10022626m.g, Ciclev10022675m.g, Ciclev10022982m.g,
Ciclev10022988m.g, Ciclev10022991m.g, Ciclev10023040m.g, Ciclev10023045m.g, Ciclev10023075m.g, Ciclev10023117m.g, Ciclev10023123m.g, Ciclev10023343m.g, Ciclev10023347m.g, Ciclev10023352m.g, Ciclev10023424m.g, Ciclev10023601m.g, Ciclev10023644m.g, Ciclev10023689m.g, Ciclev10023699m.g, Ciclev10023722m.g, Ciclev10023753m.g, Ciclev10023759m.g, Ciclev10023855m.g, Ciclev10023879m.g, Ciclev10023881m.g, Ciclev10023952m.g, Ciclev10024010m.g, Ciclev10024043m.g, Ciclev10024062m.g,
Ciclev10024064m.g, Ciclev10024076m.g, Ciclev10024122m.g, Ciclev10024197m.g, Ciclev10024217m.g, Ciclev10024259m.g, Ciclev10024272m.g, Ciclev10024312m.g, Ciclev10024342m.g, Ciclev10024356m.g, Ciclev10024365m.g, Ciclev10024437m.g, Ciclev10024493m.g, Ciclev10024512m.g, Ciclev10024541m.g, Ciclev10024579m.g, Ciclev10024729m.g, Ciclev10024805m.g, Ciclev10024839m.g, Ciclev10024845m.g, Ciclev10024873m.g, Ciclev10024939m.g, Ciclev10024976m.g, Ciclev10024994m.g, Ciclev10025093m.g,
Ciclev10025103m.g, Ciclev10025158m.g, Ciclev10025329m.g, Ciclev10025368m.g, Ciclev10025373m.g, Ciclev10025428m.g, Ciclev10025452m.g, Ciclev10025464m.g, Ciclev10025604m.g, Ciclev10025668m.g, Ciclev10025717m.g, Ciclev10025762m.g, Ciclev10025787m.g, Ciclev10025792m.g, Ciclev10025803m.g, Ciclev10025933m.g, Ciclev10025964m.g, Ciclev10025999m.g, Ciclev10026125m.g, Ciclev10026152m.g, Ciclev10026207m.g, Ciclev10026291m.g, Ciclev10026391m.g, Ciclev10026503m.g, Ciclev10026584m.g,
Ciclev10026656m.g, Ciclev10026672m.g, Ciclev10026687m.g, Ciclev10026739m.g, Ciclev10026787m.g, Ciclev10026799m.g, Ciclev10026826m.g, Ciclev10026849m.g, Ciclev10026850m.g, Ciclev10026857m.g, Ciclev10026865m.g, Ciclev10026869m.g, Ciclev10026994m.g, Ciclev10026997m.g, Ciclev10027007m.g, Ciclev10027011m.g, Ciclev10027082m.g, Ciclev10027189m.g, Ciclev10027229m.g, Ciclev10027238m.g, Ciclev10027260m.g, Ciclev10027346m.g, Ciclev10027348m.g, Ciclev10027353m.g, Ciclev10027390m.g,
Ciclev10027538m.g, Ciclev10027547m.g, Ciclev10027601m.g, Ciclev10027603m.g, Ciclev10027721m.g, Ciclev10027734m.g, Ciclev10027752m.g, Ciclev10027754m.g, Ciclev10027755m.g, Ciclev10027760m.g, Ciclev10027763m.g, Ciclev10027769m.g, Ciclev10027934m.g, Ciclev10028023m.g, Ciclev10028046m.g, Ciclev10028074m.g, Ciclev10028078m.g, Ciclev10028101m.g, Ciclev10028120m.g, Ciclev10028138m.g, Ciclev10028170m.g, Ciclev10028174m.g, Ciclev10028177m.g, Ciclev10028201m.g, Ciclev10028203m.g,
Ciclev10028354m.g, Ciclev10028531m.g, Ciclev10028557m.g, Ciclev10028683m.g, Ciclev10028728m.g, Ciclev10028796m.g, Ciclev10028807m.g, Ciclev10028818m.g, Ciclev10028851m.g, Ciclev10028887m.g, Ciclev10029047m.g, Ciclev10029094m.g, Ciclev10029241m.g, Ciclev10029246m.g, Ciclev10029263m.g, Ciclev10029285m.g, Ciclev10029287m.g, Ciclev10029299m.g, Ciclev10029442m.g, Ciclev10029471m.g, Ciclev10029481m.g, Ciclev10029606m.g, Ciclev10029726m.g, Ciclev10029811m.g, Ciclev10029822m.g,
Ciclev10029936m.g, Ciclev10029948m.g, Ciclev10029964m.g, Ciclev10029994m.g, Ciclev10030002m.g, Ciclev10030058m.g, Ciclev10030108m.g, Ciclev10030173m.g, Ciclev10030187m.g, Ciclev10030299m.g, Ciclev10030356m.g, Ciclev10030395m.g, Ciclev10030411m.g, Ciclev10030421m.g, Ciclev10030461m.g, Ciclev10030469m.g, Ciclev10030519m.g, Ciclev10030542m.g, Ciclev10030569m.g, Ciclev10030570m.g, Ciclev10030581m.g, Ciclev10030589m.g, Ciclev10030610m.g, Ciclev10030619m.g, Ciclev10030635m.g,
Ciclev10030723m.g, Ciclev10030744m.g, Ciclev10030820m.g, Ciclev10030897m.g, Ciclev10030904m.g, Ciclev10030945m.g, Ciclev10030977m.g, Ciclev10031090m.g, Ciclev10031122m.g, Ciclev10031156m.g, Ciclev10031182m.g, Ciclev10031192m.g, Ciclev10031200m.g, Ciclev10031208m.g, Ciclev10031324m.g, Ciclev10031390m.g, Ciclev10031487m.g, Ciclev10031528m.g, Ciclev10031532m.g, Ciclev10031694m.g, Ciclev10031750m.g, Ciclev10031789m.g, Ciclev10031886m.g, Ciclev10031891m.g, Ciclev10031914m.g,
Ciclev10031922m.g, Ciclev10031927m.g, Ciclev10031963m.g, Ciclev10031969m.g, Ciclev10032065m.g, Ciclev10032109m.g, Ciclev10032130m.g, Ciclev10032186m.g, Ciclev10032291m.g, Ciclev10032368m.g, Ciclev10032510m.g, Ciclev10032534m.g, Ciclev10032548m.g, Ciclev10032628m.g, Ciclev10032703m.g, Ciclev10032741m.g, Ciclev10032776m.g, Ciclev10032785m.g, Ciclev10032797m.g, Ciclev10032834m.g, Ciclev10032893m.g, Ciclev10032915m.g, Ciclev10032946m.g, Ciclev10032968m.g, Ciclev10032971m.g,
Ciclev10033011m.g, Ciclev10033125m.g, Ciclev10033157m.g, Ciclev10033206m.g, Ciclev10033295m.g, Ciclev10033302m.g, Ciclev10033314m.g, Ciclev10033328m.g, Ciclev10033364m.g, Ciclev10033479m.g, Ciclev10033500m.g, Ciclev10033505m.g, Ciclev10033519m.g, Ciclev10033578m.g, Ciclev10033633m.g, Ciclev10033639m.g, Ciclev10033663m.g, Ciclev10033678m.g, Ciclev10033708m.g, Ciclev10033809m.g, Ciclev10033862m.g, Ciclev10033879m.g, Ciclev10033888m.g, Ciclev10033892m.g, Ciclev10033894m.g,
Ciclev10033896m.g, Ciclev10033899m.g, Ciclev10033909m.g, Ciclev10033917m.g, Ciclev10033998m.g
